Pyridoxine 5'-phosphate biosynthesis in Hymenobacter psychrotolerans DSM 18569

Class: Cofactor biosynthesis. Proteins placed by automatic annotation (unreviewed entries).

Sub-pathway: pyridoxine 5'-phosphate from D-erythrose 4-phosphate
Step 5 of 5: pyridoxine 5'-phosphate synthase (EC 2.6.99.2). Genes: pdxJ (SAMN02746009_00103, A0A1M6P2N5)
  3-amino-2-oxopropyl phosphate + 1-deoxy-D-xylulose 5-phosphate = pyridoxine 5'-phosphate + phosphate + 2 H2O + H(+) [RHEA:15265]
